Pathway: Methane metabolism - Desulfosarcina ovata subsp. sediminis
KEGG pathway dov00680
Organism: Desulfosarcina ovata subsp. sediminis (Prokaryotes > Bacteria > Thermodesulfobacteriota > Desulfosarcina)
Genes are placed on KEGG's reference pathway by orthology. The organism may not use every step.
Class: Metabolism > Energy metabolism

Methane is metabolized principally by methanotrophs and methanogens in the global carbon cycle. Methanotrophs consume methane as the only source of carbon, while methanogens produce methane as a metabolic byproduct. Methylotrophs, which are microorganisms that can obtain energy for growth by oxidizing one-carbon compounds, such as methanol and methane, are situated between methanotrophs and methanogens. Methanogens can obtain energy for growth by converting a limited number of substrates to methane under anaerobic conditions. Three types of methanogenic pathways are known: CO2 to methane, methanol to methane, and acetate to methane. Methanogens use 2-mercaptoethanesulfonate (CoM; coenzyme M) as the terminal methyl carrier in methanogenesis and have four enzymes for CoM biosynthesis. Coenzyme B-Coenzyme M heterodisulfide reductase (Hdr), requiring for the final reaction steps of methanogenic pathway, is divided into two types: cytoplasmic HdrABC in most methanogens and membrane-bound HdrED in Methanosarcina species. In methanotrophs and methyltrophs methane is oxidized to form formaldehyde, which is at the diverging point for further oxidation to CO2 for energy source and assimilation for biosynthesis. There are three pathways that convert formaldehyde to C2 or C3 compounds: serine pathway, ribulose monophosphate pathway, and xylulose monophosphate pathway. The first two pathways are found in prokaryotes and the third is found in yeast. As a special case of methylotrophs, various amines can be used as carbon sources in trimethylamine metabolism.

Methanogenesis, methylamine/dimethylamine/trimethylamine => methane (module M00563, partly present)
1) Methylamine => 2-(Methylthio)ethanesulfonate. Reaction R09998. No gene is listed for this step.
2) New starting compound: Dimethylamine => 2-(Methylthio)ethanesulfonate. Reaction R09999. No gene is listed for this step.
3) New starting compound: Trimethylamine => 2-(Methylthio)ethanesulfonate. Trimethylamine + Coenzyme M <=> 2-(Methylthio)ethanesulfonate + Dimethylamine (R09124, EC 2.1.1.247, 2.1.1.250). Catalysed by trimethylamine corrinoid protein: mtbC_1 (DSCO28_26940), mtbC_2 (DSCO28_70170).
4) 2-(Methylthio)ethanesulfonate + Coenzyme B => Methane + Coenzyme M 7-mercaptoheptanoylthreonine-phosphate heterodisulfide. Reaction R04541. No gene is listed for this step.
5) Coenzyme M 7-mercaptoheptanoylthreonine-phosphate heterodisulfide => Coenzyme B. Coenzyme B + Coenzyme M + 2 Oxidized ferredoxin <=> Coenzyme M 7-mercaptoheptanoylthreonine-phosphate heterodisulfide + 2 Reduced ferredoxin + 2 H+ (R11931, EC 1.8.7.3). Catalysed by heterodisulfide reductase subunit A2: DSCO28_05430, DSCO28_11030, DSCO28_20160, DSCO28_20230, DSCO28_27560, DSCO28_27590, DSCO28_32240, DSCO28_36070, DSCO28_39880, DSCO28_66090; heterodisulfide reductase subunit B2: DSCO28_20260, DSCO28_27610; heterodisulfide reductase subunit C2: hdrC (DSCO28_20250). Alternatively: Coenzyme B + Coenzyme M + 2 Coenzyme F420 + 2 Reduced ferredoxin + 2 H+ <=> Coenzyme M 7-mercaptoheptanoylthreonine-phosphate heterodisulfide + 2 Reduced coenzyme F420 + 2 Oxidized ferredoxin (R11928, EC 1.8.98.4). Catalysed by heterodisulfide reductase subunit A2: DSCO28_05430, DSCO28_11030, DSCO28_20160, DSCO28_20230, DSCO28_27560, DSCO28_27590, DSCO28_32240, DSCO28_36070, DSCO28_39880, DSCO28_66090; heterodisulfide reductase subunit B2: DSCO28_20260, DSCO28_27610; heterodisulfide reductase subunit C2: hdrC. Alternatively: Coenzyme B + Coenzyme M + 2 Reduced ferredoxin + 2 H+ <=> Coenzyme M 7-mercaptoheptanoylthreonine-phosphate heterodisulfide + 2 Oxidized ferredoxin + 2 Hydrogen (R11943, EC 1.8.98.5). Catalysed by heterodisulfide reductase subunit A2: DSCO28_05430, DSCO28_11030, DSCO28_20160, DSCO28_20230, DSCO28_27560, DSCO28_27590, DSCO28_32240, DSCO28_36070, DSCO28_39880, DSCO28_66090; heterodisulfide reductase subunit B2: DSCO28_20260, DSCO28_27610; heterodisulfide reductase subunit C2: hdrC. Alternatively: Coenzyme B + Coenzyme M + 2 Reduced ferredoxin + 2 CO2 + 2 H+ <=> Coenzyme M 7-mercaptoheptanoylthreonine-phosphate heterodisulfide + 2 Oxidized ferredoxin + 2 Formate (R11944, EC 1.8.98.6). Catalysed by heterodisulfide reductase subunit A2: DSCO28_05430, DSCO28_11030, DSCO28_20160, DSCO28_20230, DSCO28_27560, DSCO28_27590, DSCO28_32240, DSCO28_36070, DSCO28_39880, DSCO28_66090; heterodisulfide reductase subunit B2: DSCO28_20260, DSCO28_27610; heterodisulfide reductase subunit C2: hdrC.

Formaldehyde assimilation, ribulose monophosphate pathway (module M00345, partly present)
1) D-Ribulose 5-phosphate + Formaldehyde => D-arabino-Hex-3-ulose 6-phosphate. Reaction R05338. No gene is listed for this step.
2) D-arabino-Hex-3-ulose 6-phosphate => D-Fructose 6-phosphate. Reaction R05339. No gene is listed for this step.
3) D-Fructose 6-phosphate => D-Fructose 1,6-bisphosphate. ATP + D-Fructose 6-phosphate <=> ADP + D-Fructose 1,6-bisphosphate (R00756, EC 2.7.1.11). Catalysed by 6-phosphofructokinase 1: pfkA (DSCO28_11780).
4) D-Fructose 1,6-bisphosphate <=> D-Glyceraldehyde 3-phosphate. D-Fructose 1,6-bisphosphate <=> Glycerone phosphate + D-Glyceraldehyde 3-phosphate (R01068, EC 4.1.2.13). Catalysed by fructose-bisphosphate aldolase, class II: DSCO28_11820, fbaA_2 (DSCO28_45410).

Further reactions
* Glycine => L-Serine. 5,10-Methylenetetrahydrofolate + Glycine + H2O <=> Tetrahydrofolate + L-Serine (R00945, EC 2.1.2.1). Catalysed by glycine hydroxymethyltransferase: glyA (DSCO28_49890).
* D-Glycerate => 2-Phospho-D-glycerate. D-Glycerate + ATP <=> 2-Phospho-D-glycerate + ADP (R08572, EC 2.7.1.165). Catalysed by glycerate 2-kinase: DSCO28_41950.
* 2-Phospho-D-glycerate <=> Phosphoenolpyruvate. 2-Phospho-D-glycerate <=> Phosphoenolpyruvate + H2O (R00658, EC 4.2.1.11). Catalysed by enolase 1/2/3: eno (DSCO28_34920).
* Oxaloacetate => (S)-Malate. (S)-Malate + NAD+ <=> Oxaloacetate + NADH + H+ (R00342, EC 1.1.1.37). Catalysed by malate dehydrogenase: DSCO28_00250, mdh (DSCO28_06510).
* CO2 => Formylmethanofuran. Formylmethanofuran + 2 Oxidized ferredoxin + H2O <=> Methanofuran + 2 Reduced ferredoxin + CO2 + 2 H+ (R03015, EC 1.2.7.12). Catalysed by formylmethanofuran dehydrogenase subunit E: DSCO28_09250, DSCO28_28530.
* Acetyl-CoA => 5-Methyl-5,6,7,8-tetrahydromethanopterin. Acetyl-CoA + 5,6,7,8-Tetrahydromethanopterin <=> CoA + 5-Methyl-5,6,7,8-tetrahydromethanopterin + CO (R09096). Catalysed by acetyl-CoA decarbonylase/synthase, CODH/ACS complex subunit delta: DSCO28_59750; acetyl-CoA decarbonylase/synthase, CODH/ACS complex subunit gamma: DSCO28_59720.
* (2R)-3-Sulfolactate => 3-Sulfopyruvate. (2R)-3-Sulfolactate + NAD+ <=> 3-Sulfopyruvate + NADH + H+ (R07136, EC 1.1.1.37). Catalysed by malate dehydrogenase: DSCO28_00250, mdh.
* CO2 <=> CO. CO + H2O + 2 Oxidized ferredoxin <=> CO2 + 2 Reduced ferredoxin + 2 H+ (R07157, EC 1.2.7.4). Catalysed by anaerobic carbon-monoxide dehydrogenase iron sulfur subunit: DSCO28_32370, cooF (DSCO28_44760); anaerobic carbon-monoxide dehydrogenase catalytic subunit: cooS_1 (DSCO28_32360), cooS_2 (DSCO28_36040), DSCO28_44770, cooS_3 (DSCO28_59740).
* CO => Acetyl-CoA. Acetyl-CoA + Tetrahydrosarcinapterin <=> CoA + 5-Methyl-H4SPT + CO (R10219). Catalysed by acetyl-CoA decarbonylase/synthase, CODH/ACS complex subunit delta: DSCO28_59750; acetyl-CoA decarbonylase/synthase, CODH/ACS complex subunit gamma: DSCO28_59720.
* L-Serine => 5,10-Methylenetetrahydromethanopterin. L-Serine + 5,6,7,8-Tetrahydromethanopterin <=> 5,10-Methylenetetrahydromethanopterin + Glycine + H2O (R09099, EC 2.1.2.1). Catalysed by glycine hydroxymethyltransferase: glyA.
* CO2 => Formate. Formate + NADP+ <=> CO2 + NADPH + H+ (R00134, EC 1.17.1.10). Catalysed by formate dehydrogenase (NADP+) alpha subunit: fdhA (DSCO28_14260), DSCO28_27650; formate dehydrogenase (NADP+) beta subunit: DSCO28_46070, sfrB (DSCO28_50930), DSCO28_60770.
* Formylmethanofuran => Formate. Formylmethanofuran + H2O <=> Formate + Methanofuran (R08060, EC 1.2.7.12). Catalysed by formylmethanofuran dehydrogenase subunit E: DSCO28_09250, DSCO28_28530.
* Coenzyme F420 => Reduced coenzyme F420. Coenzyme F420 + Hydrogen <=> Reduced coenzyme F420 (R03025, EC 1.12.98.1). Catalysed by coenzyme F420 hydrogenase subunit beta: DSCO28_47620.

Compounds on the reference map, across all species
CO2; Pyruvate; Acetyl-CoA; Acetate; Oxaloacetate; Glycine; Glyoxylate; Formate; L-Serine; Formaldehyde; Phosphoenolpyruvate; L-Tyrosine; D-Fructose 6-phosphate; Tetrahydrofolate; Glycerone phosphate; D-Glyceraldehyde 3-phosphate; Methanol; 5,10-Methylenetetrahydrofolate; (S)-Malate; Hydroxypyruvate; Glycerone; 3-Phospho-D-glycerate; D-Ribulose 5-phosphate; Methylamine; Acetyl phosphate; D-Xylulose 5-phosphate; CO; D-Glycerate; 2-Oxoadipate; D-Fructose 1,6-bisphosphate; Tyramine; Dimethylamine; Trimethylamine; Sulfoacetaldehyde; 2-Phospho-D-glycerate; Methanofuran; Coenzyme F420; Formylmethanofuran; O-Phospho-L-serine; S-Formylglutathione; N-Methyl-L-glutamate; Reduced coenzyme F420; Trimethylamine N-oxide; 5,6,7,8-Tetrahydromethanopterin; 5-Formyl-5,6,7,8-tetrahydromethanopterin; Methane; 3-Phosphonooxypyruvate; Coenzyme M; 2-(Methylthio)ethanesulfonate; 5,10-Methenyltetrahydromethanopterin; L-Malyl-CoA; 5,10-Methylenetetrahydromethanopterin; 5-Methyl-5,6,7,8-tetrahydromethanopterin; Coenzyme B; 5-Amino-6-(1-D-ribitylamino)uracil; Coenzyme M 7-mercaptoheptanoylthreonine-phosphate heterodisulfide; 3-Sulfopyruvate; D-arabino-Hex-3-ulose 6-phosphate; (2R)-O-Phospho-3-sulfolactate; (2R)-3-Sulfolactate; S-(Hydroxymethyl)glutathione; (R)-(Homo)2-citrate; 2-Oxopimelate; 2-Oxosuberate; 7-Oxoheptanoic acid; 7-Mercaptoheptanoic acid; 7-Mercaptoheptanoylthreonine; (-)-threo-Iso(homo)2-citrate; (R)-(Homo)3-citrate; (-)-threo-Iso(homo)3-citrate; 5-Methyl-H4SPT; Tetrahydrosarcinapterin; Coenzyme F420-3; Coenzyme F420-1; Coenzyme F420-0; 7,8-Didemethyl-8-hydroxy-5-deazariboflavin; (2S)-Lactyl-2-diphospho-5'-guanosine; (2S)-2-Phospholactate; cis-(Homo)2-aconitate; cis-(Homo)3-aconitate; gamma-Glutamyltyramine; (5-Formylfuran-3-yl)methyl phosphate; [5-(Aminomethyl)furan-3-yl]methyl phosphate; [5-(Aminomethyl)furan-3-yl]methyl diphosphate; (4-{4-[2-(gamma-L-Glutamylamino)ethyl]phenoxymethyl}furan-2-yl)methanamine; 5-Amino-5-(4-hydroxybenzyl)-6-(D-ribitylimino)-5,6-dihydrouracil; Dehydro coenzyme F420-0; Enolpyruvoyl-2-diphospho-5'-guanosine

Modules complete in this genome
* Serine biosynthesis, glycerate-3P => serine (M00020)

Related pathways
* Glycolysis / Gluconeogenesis; Pentose phosphate pathway; Glycine, serine and threonine metabolism; Lysine biosynthesis; Glyoxylate and dicarboxylate metabolism; Other carbon fixation pathways; Riboflavin metabolism; Folate biosynthesis; Nitrogen metabolism; Sulfur metabolism
